Abscisate biosynthesis in Macleaya cordata

Class: Plant hormone biosynthesis. Proteins placed by automatic annotation (unreviewed entries).

Member: zeaxanthin epoxidase (EC 1.14.15.21). Genes: BVC80_1825g70 (A0A200QZC5)
  all-trans-zeaxanthin + 4 reduced [2Fe-2S]-[ferredoxin] + 2 O2 + 4 H(+) = all-trans-violaxanthin + 4 oxidized [2Fe-2S]-[ferredoxin] + 2 H2O [RHEA:32443]
